Pathway: One carbon pool by folate - Pseudomonas siliginis
KEGG pathway psii00670
Organism: Pseudomonas siliginis (Prokaryotes > Bacteria > other Gammaproteobacteria > Pseudomonas)
Genes are placed on KEGG's reference pathway by orthology. The organism may not use every step.
Only part of this genome's gene assignments is listed here.
Class: Metabolism > Metabolism of cofactors and vitamins

Methionine degradation (module M00035, partly present):
Step 1: L-Methionine => S-Adenosyl-L-methionine. Orthophosphate + Diphosphate + S-Adenosyl-L-methionine <=> ATP + L-Methionine + H2O (R00177, EC 2.5.1.6). Catalysed by S-adenosylmethionine synthetase: metK (NF676_25235).
Step 2: S-Adenosyl-L-methionine => S-Adenosyl-L-homocysteine. Reaction R04858.
Step 3: S-Adenosyl-L-homocysteine => L-Homocysteine. S-Adenosyl-L-homocysteine + H2O <=> Adenosine + L-Homocysteine (R00192, EC 3.13.2.1). Catalysed by adenosylhomocysteinase: ahcY (NF676_25285).
Step 4: L-Serine + L-Homocysteine => L-Cystathionine. L-Serine + L-Homocysteine <=> L-Cystathionine + H2O (R01290, EC 4.2.1.22). Catalysed by cystathionine beta-synthase: NF676_15565.

Further reactions:
5,10-Methylenetetrahydrofolate <=> 5,10-Methenyltetrahydrofolate. 5,10-Methylenetetrahydrofolate + NADP+ <=> 5,10-Methenyltetrahydrofolate + NADPH (R01220, EC 1.5.1.5). Catalysed by methylenetetrahydrofolate dehydrogenase (NADP+) / methenyltetrahydrofolate cyclohydrolase: folD (NF676_17335).
5,10-Methenyltetrahydrofolate <=> 10-Formyltetrahydrofolate. 5,10-Methenyltetrahydrofolate + H2O <=> 10-Formyltetrahydrofolate + H+ (R01655, EC 3.5.4.9). Catalysed by methylenetetrahydrofolate dehydrogenase (NADP+) / methenyltetrahydrofolate cyclohydrolase: folD.
Choline => Betaine aldehyde. Choline + Acceptor <=> Betaine aldehyde + Reduced acceptor (R01025, EC 1.1.99.1). Catalysed by choline dehydrogenase: betA (NF676_25120).
5-Methyltetrahydrofolate <=> Tetrahydrofolate. 5-Methyltetrahydrofolate + L-Homocysteine <=> Tetrahydrofolate + L-Methionine (R00946, EC 2.1.1.13). Catalysed by 5-methyltetrahydrofolate--homocysteine methyltransferase: metH (NF676_12360).
Tetrahydrofolate <=> 5,10-Methylenetetrahydrofolate. [Protein]-S8-aminomethyldihydrolipoyllysine + Tetrahydrofolate <=> Dihydrolipoylprotein + 5,10-Methylenetetrahydrofolate + Ammonia (R04125, EC 2.1.2.10). Catalysed by glycine cleavage system T protein (aminomethyltransferase): gcvT (NF676_20860), gcvT (NF676_26005).
Dihydrofolate <=> Tetrahydrofolate. Tetrahydrofolate + NAD+ <=> Dihydrofolate + NADH + H+ (R00936, EC 1.5.1.3). Catalysed by dihydromonapterin reductase / dihydrofolate reductase: folM (NF676_05040).
Dihydrofolate <=> Tetrahydrofolate. Tetrahydrofolate + NADP+ <=> Dihydrofolate + NADPH + H+ (R00939, EC 1.5.1.3). Catalysed by dihydromonapterin reductase / dihydrofolate reductase: folM.
5,10-Methylenetetrahydrofolate => 5-Methyltetrahydrofolate. 5-Methyltetrahydrofolate + NAD+ <=> 5,10-Methylenetetrahydrofolate + NADH + H+ (R07168, EC 1.5.1.54). Catalysed by methylenetetrahydrofolate reductase (NADH): metF (NF676_25290).
5,10-Methenyltetrahydrofolate => Folinic acid. Folinic acid <=> 5,10-Methenyltetrahydrofolate + H2O (R02300, EC 2.1.2.10). Catalysed by glycine cleavage system T protein (aminomethyltransferase): gcvT.
5,10-Methenyltetrahydrofolate => Tetrahydrofolate. 5'-Phosphoribosylglycinamide + 5,10-Methenyltetrahydrofolate + H2O <=> 5'-Phosphoribosyl-N-formylglycinamide + Tetrahydrofolate (R04326, EC 2.1.2.2). Catalysed by phosphoribosylglycinamide formyltransferase 1: purN (NF676_08525).
10-Formyltetrahydrofolate => Tetrahydrofolate. 10-Formyltetrahydrofolate + H2O <=> Formate + Tetrahydrofolate (R00944, EC 3.5.1.10). Catalysed by formyltetrahydrofolate deformylase: purU (NF676_21070), purU (NF676_24940).
10-Formyltetrahydrofolate <=> Tetrahydrofolate. 10-Formyltetrahydrofolate + 5'-Phosphoribosylglycinamide <=> Tetrahydrofolate + 5'-Phosphoribosyl-N-formylglycinamide (R04325, EC 2.1.2.2). Catalysed by phosphoribosylglycinamide formyltransferase 1: purN.
10-Formyltetrahydrofolate <=> Tetrahydrofolate. 10-Formyltetrahydrofolate + 1-(5'-Phosphoribosyl)-5-amino-4-imidazolecarboxamide <=> Tetrahydrofolate + 1-(5'-Phosphoribosyl)-5-formamido-4-imidazolecarboxamide (R04560, EC 2.1.2.3). Catalysed by phosphoribosylaminoimidazolecarboxamide formyltransferase / IMP cyclohydrolase: purH (NF676_03740).

Other genes on the map:
gcvP (NF676_20850): glycine cleavage system P protein (glycine dehydrogenase) [K00281; EC 1.4.4.2]
gcvP (NF676_25995): glycine cleavage system P protein (glycine dehydrogenase) [K00281; EC 1.4.4.2]
lpdA (NF676_08440): dihydrolipoyl dehydrogenase [K00382; EC 1.8.1.4]
lpdA (NF676_16450): dihydrolipoyl dehydrogenase [K00382; EC 1.8.1.4]
lpdA (NF676_27345): dihydrolipoyl dehydrogenase [K00382; EC 1.8.1.4]
gcvH (NF676_20845): glycine cleavage system H protein [K02437]
gcvH (NF676_26000): glycine cleavage system H protein [K02437]

Modules complete in this genome:
Glycine cleavage system (M00621)
